Glycolysis / Gluconeogenesis in Pantoea dispersa EGD AAK13
Subsystem of EMBL GEMs Pantoea dispersa EGD AAK13, a genome-scale metabolic model of Pantoea dispersa EGD AAK13. It holds 24 reactions and 45 genes.
The model file names no subsystems; reactions are grouped by the subsystem or pathway that their identifiers have in BiGG, VMH, KEGG or MetaCyc, so a group may be only a fragment of its pathway.

- Ethanol + NADP+ ⇌ Acetaldehyde + H+ + NADPH in the cytosol. Alcohol dehydrogenase (ethanol, NADP) (EC 1.1.1.1, 1.1.1.184, 1.1.1.2), encoded by WP_021507844.1 or WP_021508739.1 or ahr [WP_021508873_1] or WP_021508893.1.
- D-Glycerate 2-phosphate ⇌ H2O + Phosphoenolpyruvate in the cytosol. Enolase (EC 4.2.1.11), encoded by eno [WP_021507362_1].
- ADP + H+ + Phosphoenolpyruvate → ATP + Pyruvate in the cytosol. Pyruvate kinase (EC 2.7.1.40), encoded by WP_021506226.1 or WP_021509977.1 or WP_031279267.1.
- CoA + NAD+ + Pyruvate → Acetyl-CoA + CO2 + NADH in the cytosol. Pyruvate dehydrogenase (EC 2.3.1.12), encoded by lpdA [WP_021507536_1] and WP_021507537.1 and aceE [WP_021507538_1].
- ATP + H2O + Pyruvate → AMP + 2 H+ + Phosphoenolpyruvate + Phosphate in the cytosol. Phosphoenolpyruvate synthase (EC 2.7.9.2), encoded by WP_031279179.1.
- D-Glucose 1-phosphate + H2O → D-Glucose + Phosphate in the periplasm. Glucose-1-phosphatase (EC 3.1.3.10), encoded by WP_040679792.1.
- D-Glycerate 2-phosphate ⇌ 3-Phospho-D-glycerate in the cytosol. Phosphoglycerate mutase (EC 5.4.2.12), encoded by gpmA [WP_010616013_1] or gpmB [WP_021508687_1] or WP_021509406.1.
- 3-Phospho-D-glycerate + ATP ⇌ 3-Phospho-D-glyceroyl phosphate + ADP in the cytosol. Phosphoglycerate kinase (EC 2.7.2.3), encoded by pgk [WP_021506648_1].
- Glyceraldehyde 3-phosphate + NAD+ + Phosphate ⇌ 3-Phospho-D-glyceroyl phosphate + H+ + NADH in the cytosol. Glyceraldehyde-3-phosphate dehydrogenase (EC 1.2.1.59), encoded by WP_021509920.1 or gapA [WP_021510061_1].
- 3-Phospho-D-glyceroyl phosphate + H+ + NADPH → Glyceraldehyde 3-phosphate + NADP+ + Phosphate in the cytosol. Glyceraldehyde-3-phosphate dehydrogenase (NAD(P)+) (phosphorylating) (EC 1.2.1.59), encoded by WP_021509920.1.
- D-Fructose 1,6-bisphosphate ⇌ Dihydroxyacetone phosphate + Glyceraldehyde 3-phosphate in the cytosol. Fructose-bisphosphate aldolase (EC 4.1.2.13), encoded by WP_021506060.1 or WP_021506649.1 or WP_021509298.1 or WP_021509600.1 or WP_021509814.1.
- Dihydroxyacetone phosphate ⇌ Glyceraldehyde 3-phosphate in the cytosol. Triose-phosphate isomerase (EC 5.3.1.1), encoded by WP_021506004.1 or tpiA [WP_031279624_1].
- D-Fructose 1,6-bisphosphate + H2O → D-Fructose 6-phosphate + Phosphate in the cytosol. Fructose-bisphosphatase (EC 3.1.3.11), encoded by glpX [WP_021507041_1] or K7H94_RS21235 [WP_021508951_1] or fbp [WP_021509731_1].
- ATP + D-Fructose 6-phosphate → ADP + D-Fructose 1,6-bisphosphate + H+ in the cytosol. Phosphofructokinase (EC 2.7.1.11), encoded by pfkA [WP_021507047_1].
- D-Glucose 6-phosphate ⇌ D-Fructose 6-phosphate in the cytosol. Glucose-6-phosphate isomerase (EC 5.3.1.9), encoded by pgi [WP_021508030_1].
- D-Glucose 1-phosphate + H2O → D-Glucose + Phosphate in the cytosol. Glucose-1-phosphatase (EC 3.1.3.10), encoded by WP_040679792.1.
- ATP + D-Glucose → ADP + D-Glucose 6-phosphate + H+ in the cytosol. Hexokinase (D-glucose:ATP) (EC 2.7.1.2), encoded by WP_021506077.1 or WP_021508251.1 or WP_021508903.1 or WP_031279975.1 or WP_031280115.1.
- D-Glucose 6-phosphate + H2O → D-Glucose + Phosphate in the cytosol. Glucose-6-phosphate phosphatase (EC 3.1.3.9), encoded by K7H94_RS19105 [WP_021508741_1].
- Glycogen → Branching glycogen in the cytosol. 1,4-alpha-glucan branching enzyme (glycogen -> bglycogen) (EC 2.4.1.18), encoded by WP_031279793.1.
- Branching glycogen + Phosphate → D-Glucose 1-phosphate in the cytosol. Glycogen phosphorylase (EC 2.4.1.1), encoded by WP_021508020.1 or WP_021509421.1.
- ATP + D-Glucose 1-phosphate + H+ → ADPglucose + Diphosphate in the cytosol. Glucose-1-phosphate adenylyltransferase (EC 2.7.7.27), encoded by WP_021508022.1.
- ADPglucose → ADP + Glycogen + H+ in the cytosol. Glycogen synthase (ADPGlc) (EC 2.4.1.21), encoded by WP_021507058.1 or WP_021508021.1.
- Glycogen + Phosphate → D-Glucose 1-phosphate in the cytosol. Glycogen phosphorylase, encoded by WP_021508020.1 or WP_021509421.1.
- Branching glycogen → Glycogen in the cytosol. Glycogen debranching enzyme (bglycogen -> glycogen) (EC 2.4.1.18), encoded by WP_021508023.1 or WP_021509574.1.